Phosphatidylglycerol biosynthesis in Legionella maceachernii

Class: Phospholipid metabolism. Proteins placed by automatic annotation (unreviewed entries).

Sub-pathway: phosphatidylglycerol from CDP-diacylglycerol
Step 2 of 2: phosphatidylglycerophosphatase (EC 3.1.3.27). Genes: pgpA (Lmac_0430, A0A0W0WFN1)
  a 1,2-diacyl-sn-glycero-3-phospho-(1'-sn-glycero-3'-phosphate) + H2O = a 1,2-diacyl-sn-glycero-3-phospho-(1'-sn-glycerol) + phosphate [RHEA:33751]
